RNA biosynthesis > RNA polymerase II-dependent transcription > transcription co-activation > MEDIATOR complex > regulatory kinase module > component CycC
Zea mays, MapMan bin assignment (PLAZA 5.0)

Identifier: 15.3.4.4.4.4
Parent bin: RNA biosynthesis > RNA polymerase II-dependent transcription > transcription co-activation > MEDIATOR complex > regulatory kinase module

Genes assigned to this bin (1):
- LOC100193909 (uncharacterized LOC100193909)
